Protein biosynthesis > ribosome biogenesis > small ribosomal subunit (SSU) > SSU processome > pre-40S ribosomal subunit nuclear assembly > UtpA module
Zea mays, MapMan bin assignment (PLAZA 5.0)

Identifier: 17.1.3.2.1.2
Parent bin: Protein biosynthesis > ribosome biogenesis > small ribosomal subunit (SSU) > SSU processome > pre-40S ribosomal subunit nuclear assembly
Child terms with annotated genes: Protein biosynthesis > ribosome biogenesis > small ribosomal subunit (SSU) > SSU processome > pre-40S ribosomal subunit nuclear assembly > UtpA module > assembly factor (UTP4/PCN) (4); Protein biosynthesis > ribosome biogenesis > small ribosomal subunit (SSU) > SSU processome > pre-40S ribosomal subunit nuclear assembly > UtpA module > assembly factor (UTP10) (1); Protein biosynthesis > ribosome biogenesis > small ribosomal subunit (SSU) > SSU processome > pre-40S ribosomal subunit nuclear assembly > UtpA module > assembly factor (SWA1) (1)

Protein biosynthesis > ribosome biogenesis > small ribosomal subunit (SSU) > SSU processome > pre-40S ribosomal subunit nuclear assembly > UtpA module > assembly factor (UTP4/PCN) (4):
- Zm00001eb280470
- LOC103643972 (WD repeat-containing protein PCN)
- LOC103638378 (nicastrin-like)
- LOC103625908 (WD repeat-containing protein PCN)

Protein biosynthesis > ribosome biogenesis > small ribosomal subunit (SSU) > SSU processome > pre-40S ribosomal subunit nuclear assembly > UtpA module > assembly factor (UTP10) (1):
LOC100193917

Protein biosynthesis > ribosome biogenesis > small ribosomal subunit (SSU) > SSU processome > pre-40S ribosomal subunit nuclear assembly > UtpA module > assembly factor (SWA1) (1):
- LOC100284315 (small nucleolar ribonucleoprotein complex subunit)
